Path2Models BMID000000141715: Biosynthesis of unsaturated fatty acids
Organism: Caldicellulosiruptor owensensis (strain ATCC 700167 / DSM 13100 / OL)
4 reactions and 3 genes.
The model assigns no subsystems; reactions are grouped by the KEGG pathway of their KEGG reaction, so a group may be only a fragment of its pathway. Arrows are two-way because the pipeline did not curate directions.

1. R07764, EC 4.2.1.134
   H2O + (2E)-Octadecenoyl-[acp] <=> 3-Hydroxyoctadecanoyl-[acp]  (intracellular)
   Genes: Calow_1733

2. R07763, EC 1.1.1.100
   H(+) + 3-Oxostearoyl-[acp] + NADPH <=> 3-Hydroxyoctadecanoyl-[acp] + NADP(+)  (intracellular)
   Genes: Calow_0969

3. R07759, EC 1.1.1.-, 1.1.1.211, 1.1.1.330
   H(+) + 3-oxooctadecanoyl-CoA(4-) + NADPH <=> 3-hydroxyoctadecanoyl-CoA(4-) + NADP(+)  (intracellular)
   Genes: Calow_0969

4. R07762, EC 2.3.1.179, 2.3.1.199, 2.3.1.41
   CO(2) + 3-Oxostearoyl-[acp] + holo-[acyl-carrier protein] <=> carboxyacetyl-[acyl-carrier protein] + palmitoyl-[acyl-carrier protein]  (intracellular)
   Genes: Calow_0971

Genes: Calow_1733, Calow_0971, Calow_0969